Pathway: Folate biosynthesis - Gymnogyps californianus (California condor)
KEGG pathway gcl00790
Organism: Gymnogyps californianus (California condor) (Eukaryotes > Animals > Birds > Accipitriformes)
Genes are placed on KEGG's reference pathway by orthology. The organism may not use every step.
Class: Metabolism > Metabolism of cofactors and vitamins

Tetrahydrobiopterin biosynthesis, GTP => BH4 (module M00842, complete in this genome):
1) GTP => Formamidopyrimidine nucleoside triphosphate. GTP + H2O <=> Formamidopyrimidine nucleoside triphosphate (R00428, EC 3.5.4.16). Catalysed by GTP cyclohydrolase IA: GCH1 (127016745).
2) Formamidopyrimidine nucleoside triphosphate => 2,5-Diaminopyrimidine nucleoside triphosphate. Formamidopyrimidine nucleoside triphosphate + H2O <=> 2,5-Diaminopyrimidine nucleoside triphosphate + Formate (R05046, EC 3.5.4.16). Catalysed by GTP cyclohydrolase IA: GCH1.
3) 2,5-Diaminopyrimidine nucleoside triphosphate <=> 2,5-Diamino-6-(5'-triphosphoryl-3',4'-trihydroxy-2'-oxopentyl)-amino-4-oxopyrimidine (R05048, EC 3.5.4.16). Catalysed by GTP cyclohydrolase IA: GCH1.
4) 2,5-Diamino-6-(5'-triphosphoryl-3',4'-trihydroxy-2'-oxopentyl)-amino-4-oxopyrimidine => 7,8-Dihydroneopterin 3'-triphosphate. 7,8-Dihydroneopterin 3'-triphosphate + H2O <=> 2,5-Diamino-6-(5'-triphosphoryl-3',4'-trihydroxy-2'-oxopentyl)-amino-4-oxopyrimidine (R04639, EC 3.5.4.16). Catalysed by GTP cyclohydrolase IA: GCH1.
5) 7,8-Dihydroneopterin 3'-triphosphate => 6-Pyruvoyltetrahydropterin. 7,8-Dihydroneopterin 3'-triphosphate <=> 6-Pyruvoyltetrahydropterin + Triphosphate (R04286, EC 4.2.3.12). Catalysed by 6-pyruvoyltetrahydropterin/6-carboxytetrahydropterin synthase: PTS (127025877).
6) 6-Pyruvoyltetrahydropterin => Tetrahydrobiopterin. Tetrahydrobiopterin + 2 NADP+ <=> 6-Pyruvoyltetrahydropterin + 2 NADPH + 2 H+ (R08208, EC 1.1.1.153). Catalysed by sepiapterin reductase: SPR (127015495).

Molybdenum cofactor biosynthesis, GTP => molybdenum cofactor (module M00880, complete in this genome):
1) GTP => (8S)-3',8-Cyclo-7,8-dihydroguanosine 5'-triphosphate. GTP + S-Adenosyl-L-methionine + Reduced acceptor <=> (8S)-3',8-Cyclo-7,8-dihydroguanosine 5'-triphosphate + 5'-Deoxyadenosine + L-Methionine + Acceptor (R09394, EC 4.1.99.22). Catalysed by GTP 3',8-cyclase / cyclic pyranopterin monophosphate synthase: MOCS1 (127014296).
2) (8S)-3',8-Cyclo-7,8-dihydroguanosine 5'-triphosphate => Precursor Z. (8S)-3',8-Cyclo-7,8-dihydroguanosine 5'-triphosphate + H2O <=> Precursor Z + Diphosphate (R11372, EC 4.6.1.17). Catalysed by GTP 3',8-cyclase / cyclic pyranopterin monophosphate synthase: MOCS1.
3) Precursor Z => Molybdopterin. Precursor Z + 2 Thiocarboxy-[sulfur-carrier protein] <=> Molybdopterin + 2 Sulfur-carrier protein (R09395, EC 2.8.1.12). Catalysed by molybdopterin synthase catalytic subunit: 127027467, 127028601.
4) Molybdopterin => Adenylated molybdopterin. ATP + Molybdopterin <=> Diphosphate + Adenylated molybdopterin (R09726, EC 2.7.7.75). Catalysed by gephyrin: GPHN (127016623).
5) Adenylated molybdopterin => Molybdoenzyme molybdenum cofactor. Adenylated molybdopterin + Molybdate <=> Molybdoenzyme molybdenum cofactor + AMP + H2O (R09735, EC 2.10.1.1). Catalysed by gephyrin: GPHN.

Tetrahydrofolate biosynthesis, GTP => THF (module M00126, partly present):
1) GTP => Formamidopyrimidine nucleoside triphosphate. Reaction R00428 (GCH1), as in step 1 of module M00842.
2) Formamidopyrimidine nucleoside triphosphate => 2,5-Diaminopyrimidine nucleoside triphosphate. Reaction R05046 (GCH1), as in step 2 of module M00842.
3) 2,5-Diaminopyrimidine nucleoside triphosphate => 2,5-Diamino-6-(5'-triphosphoryl-3',4'-trihydroxy-2'-oxopentyl)-amino-4-oxopyrimidine. Reaction R05048 (GCH1), as in step 3 of module M00842.
4) 2,5-Diamino-6-(5'-triphosphoryl-3',4'-trihydroxy-2'-oxopentyl)-amino-4-oxopyrimidine => 7,8-Dihydroneopterin 3'-triphosphate. Reaction R04639 (GCH1), as in step 4 of module M00842.
5) 7,8-Dihydroneopterin 3'-triphosphate => Dihydroneopterin phosphate. Reaction R04638. No gene is listed for this step.
6) Dihydroneopterin phosphate => 7,8-Dihydroneopterin. Reaction R04621. No gene is listed for this step.
  Alternative to steps 5-6: 7,8-Dihydroneopterin 3'-triphosphate => 7,8-Dihydroneopterin. 7,8-Dihydroneopterin 3'-triphosphate + 3 H2O <=> 7,8-Dihydroneopterin + 3 Orthophosphate (R04620, EC 3.1.3.1). Catalysed by alkaline phosphatase: 127020017, 127020190, ALPL (127024814).
7) 7,8-Dihydroneopterin => 6-(Hydroxymethyl)-7,8-dihydropterin. Reaction R03504. No gene is listed for this step.
8) 6-(Hydroxymethyl)-7,8-dihydropterin => 6-Hydroxymethyl-7,8-dihydropterin diphosphate. Reaction R03503. No gene is listed for this step.
9) From the product of step 7: 6-(Hydroxymethyl)-7,8-dihydropterin => Dihydropteroate. Reaction R03066. No gene is listed for this step.
10) From the product of step 8: 6-Hydroxymethyl-7,8-dihydropterin diphosphate => Dihydropteroate. Reaction R03067. No gene is listed for this step.
11) Dihydropteroate => Dihydrofolate. Reaction R02237. No gene is listed for this step.
12) Dihydrofolate <=> Tetrahydrofolate. Tetrahydrofolate + NAD+ <=> Dihydrofolate + NADH + H+ (R00936, EC 1.5.1.3). Catalysed by dihydrofolate reductase: DHFR (127027369). Alternatively: Tetrahydrofolate + NADP+ <=> Dihydrofolate + NADPH + H+ (R00939, EC 1.5.1.3). Catalysed by dihydrofolate reductase: DHFR.

Further reactions:
  7,8-Dihydroneopterin 3'-triphosphate => 6-Carboxy-5,6,7,8-tetrahydropterin. 7,8-Dihydroneopterin 3'-triphosphate + H2O <=> 6-Carboxy-5,6,7,8-tetrahydropterin + Acetaldehyde + Triphosphate (R09959, EC 4.1.2.50). Catalysed by 6-pyruvoyltetrahydropterin/6-carboxytetrahydropterin synthase: PTS.
  Dihydrofolate <=> Folate. Dihydrofolate + NAD+ <=> Folate + NADH + H+ (R02235, EC 1.5.1.3). Catalysed by dihydrofolate reductase: DHFR.
  Folate => Tetrahydrofolate. Tetrahydrofolate + 2 NAD+ <=> Folate + 2 NADH + 2 H+ (R00937, EC 1.5.1.3). Catalysed by dihydrofolate reductase: DHFR.
  Folate => Tetrahydrofolate. Tetrahydrofolate + 2 NADP+ <=> Folate + 2 NADPH + 2 H+ (R00940, EC 1.5.1.3). Catalysed by dihydrofolate reductase: DHFR.
  Dihydrofolate <=> Folate. Dihydrofolate + NADP+ <=> Folate + NADPH + H+ (R02236, EC 1.5.1.3). Catalysed by dihydrofolate reductase: DHFR.
  6-Pyruvoyltetrahydropterin => 6-Lactoyl-5,6,7,8-tetrahydropterin. 6-Lactoyl-5,6,7,8-tetrahydropterin + NADP+ <=> 6-Pyruvoyltetrahydropterin + NADPH + H+ (R04285, EC 1.1.1.184, 1.1.1.21). Catalysed by aldehyde reductase: 127029689, 127029690, 127029691, 127029692, 127029694; carbonyl reductase 1: CBR1 (127020846).
  6-Lactoyl-5,6,7,8-tetrahydropterin => Tetrahydrobiopterin. Tetrahydrobiopterin + NADP+ <=> 6-Lactoyl-5,6,7,8-tetrahydropterin + NADPH + H+ (R01813, EC 1.1.1.153). Catalysed by sepiapterin reductase: SPR.
  Tetrahydrobiopterin => 4a-Hydroxytetrahydrobiopterin. L-Phenylalanine + Tetrahydrobiopterin + Oxygen <=> L-Tyrosine + 4a-Hydroxytetrahydrobiopterin (R07211, EC 1.14.16.1). Catalysed by phenylalanine-4-hydroxylase: PAH (127020809).
  4a-Hydroxytetrahydrobiopterin => Dihydrobiopterin. 4a-Hydroxytetrahydrobiopterin <=> Dihydrobiopterin + H2O (R04734, EC 4.2.1.96). Catalysed by 4a-hydroxytetrahydrobiopterin dehydratase: PCBD1 (127017890), PCBD2 (127021918).
  Dihydrobiopterin <=> Tetrahydrobiopterin. Dihydrobiopterin + NADH + H+ <=> Tetrahydrobiopterin + NAD+ (R01793, EC 1.5.1.34). Catalysed by dihydropteridine reductase: QDPR (127015733).
  Tetrahydrobiopterin => 4a-Hydroxytetrahydrobiopterin. L-Tyrosine + Tetrahydrobiopterin + Oxygen <=> 3,4-Dihydroxy-L-phenylalanine + 4a-Hydroxytetrahydrobiopterin (R07212, EC 1.14.16.2). Catalysed by tyrosine 3-monooxygenase: TH (127017019), 127018134.
  Tetrahydrobiopterin => 4a-Hydroxytetrahydrobiopterin. L-Tryptophan + Tetrahydrobiopterin + Oxygen <=> 5-Hydroxy-L-tryptophan + 4a-Hydroxytetrahydrobiopterin (R07213, EC 1.14.16.4). Catalysed by tryptophan 5-monooxygenase: TPH1 (127016664), TPH2 (127021245).
  Dihydrobiopterin <=> Tetrahydrobiopterin. Dihydrobiopterin + NADPH + H+ <=> Tetrahydrobiopterin + NADP+ (R01794, EC 1.5.1.34). Catalysed by dihydropteridine reductase: QDPR.
  7,8-Dihydrobiopterin => Tetrahydrobiopterin. Tetrahydrobiopterin + NADP+ <=> 7,8-Dihydrobiopterin + NADPH + H+ (R11765, EC 1.5.1.3). Catalysed by dihydrofolate reductase: DHFR.
  Sepiapterin => 7,8-Dihydrobiopterin. 7,8-Dihydrobiopterin + NADP+ <=> Sepiapterin + NADPH + H+ (R02975, EC 1.1.1.153, 1.1.1.184). Catalysed by sepiapterin reductase: SPR; carbonyl reductase 1: CBR1.
  6-Pyruvoyltetrahydropterin => 6-(1'-Hydroxy-2'-oxopropyl)-tetrahydropterin. 6-(1'-Hydroxy-2'-oxopropyl)-tetrahydropterin + NADP+ <=> 6-Pyruvoyltetrahydropterin + NADPH + H+ (R11763, EC 1.1.1.153). Catalysed by sepiapterin reductase: SPR.
  6-(1'-Hydroxy-2'-oxopropyl)-tetrahydropterin => Tetrahydrobiopterin. Tetrahydrobiopterin + NADP+ <=> 6-(1'-Hydroxy-2'-oxopropyl)-tetrahydropterin + NADPH + H+ (R11764, EC 1.1.1.21). Catalysed by aldehyde reductase: 127029689, 127029690, 127029691, 127029692, 127029694.
  Molybdoenzyme molybdenum cofactor => Thio-molybdenum cofactor. Molybdoenzyme molybdenum cofactor + L-Cysteine + Reduced acceptor + H+ <=> Thio-molybdenum cofactor + L-Alanine + H2O + Acceptor (R11583, EC 2.8.1.9). Catalysed by molybdenum cofactor sulfurtransferase: MOCOS (127013747).
  THF-polyglutamate => Tetrahydrofolate. THF-polyglutamate + (n-1) H2O <=> Tetrahydrofolate + (n-1) L-Glutamate (R04242, EC 3.4.19.9). Catalysed by gamma-glutamyl hydrolase: GGH (127013561).

Modules complete in this genome:
  Tetrahydrobiopterin biosynthesis, GTP => BH4 (M00842)
  Molybdenum cofactor biosynthesis, GTP => molybdenum cofactor (M00880)
